Xylene degradation in Franconibacter helveticus
Subsystem of 357240.5 (emmamglass/ProbioticsAndWomensHealth), a genome-scale metabolic model of Franconibacter helveticus. It holds 11 reactions and 5 genes.
The model file names no subsystems; reactions are grouped by the subsystem or pathway that their identifiers have in BiGG, VMH, KEGG or MetaCyc, so a group may be only a fragment of its pathway.
The model names genes by KEGG entries, such as rub:GBA63_02150. These are probably homologs, not this organism's own genes.

1. 4-Methylcatechol:oxygen 2,3-oxidoreductase(decyclizing), EC 1.13.11.2
   4-Methylcatechol + O2 => 2-Hydroxy-5-methyl-cis,cis-muconic semialdehyde + H+  (cytosol)
   Genes: rub:GBA63_02150

2. 2-Hydroxy-5-methyl-cis,cis-muconic-semialdehyde formylhydrolase, EC 3.7.1.9
   H2O + 2-Hydroxy-5-methyl-cis,cis-muconic semialdehyde => 2-Hydroxy-cis-hex-2,4-dienoate + Formate + H+  (cytosol)
   Genes: ica:Intca_1090

3. 3-Methylcatechol:oxygen 2,3-oxidoreductase(decyclizing), EC 1.13.11.2
   3-Methylcatechol + O2 => 2-Hydroxy-6-oxo-hept-2,4-dienoate + H+  (cytosol)
   Genes: rub:GBA63_02150

4. rxn03934, EC 1.2.1.28, 1.2.1.7
   o-Tolualdehyde + H2O + NADP <=> o-Toluate + NADPH + 2 H+  (cytosol)
   Genes: buf:D8682_02505

5. rxn03728, EC 1.14.12.-
   o-Toluate + NADH + O2 + H+ => 1,2-Dihydroxy-6-methylcyclohexa-3,5-dienecarboxylate + NAD  (cytosol)
   Genes: rhu:A3Q40_00994

6. rxn03935, EC 1.2.1.28, 1.2.1.7
   m-Tolualdehyde + H2O + NADP <=> m-toluate + NADPH + 2 H+  (cytosol)
   Genes: buf:D8682_02505

7. benzoate 1,2-dioxygenase, EC 1.14.12.-
   NADH + O2 + H+ + m-toluate => 1,2-Dihydroxy-3-methylcyclohexa-3,5-dienecarboxylate + NAD  (cytosol)
   Genes: rhu:A3Q40_00994

8. p-Methylbenzaldehyde:NADP+ oxidoreductase, EC 1.2.1.28, 1.2.1.7
   p-Tolualdehyde + H2O + NADP <=> Toluate + NADPH + 2 H+  (cytosol)
   Genes: buf:D8682_02505

9. rxn03603, EC 1.14.12.-
   NADPH + O2 + H+ + Toluate => 4-Methylcyclohexa-3,5-diene-1,2-cis-diol-1-carboxylic acid + NADP  (cytosol)
   Genes: rhu:A3Q40_00994

10. benzoate 1,2-dioxygenase, EC 1.14.12.-
   NADH + O2 + H+ + Toluate => 4-Methylcyclohexa-3,5-diene-1,2-cis-diol-1-carboxylic acid + NAD  (cytosol)
   Genes: rhu:A3Q40_00994

11. 2-Hydroxy-5-Methyl-Cis,Cis-Muconate 2-Oxo-5-Methyl-Cis-Muconate Isomerase, EC 5.3.2.-
   2-Hydroxy-5-methyl-cis,cis-muconate <=> 2-Oxo-5-methyl-cis-muconate  (cytosol)
   Genes: ahn:NCTC12129_02671